Organism: Setaria italica
Source: MapMan bin assignment (PLAZA 5.0)

ATPase component PIE1 (1):
Seita.1G278400

Component SWC2 (1):
Seita.6G002500

Component SWC6 (1):
Seita.9G526000

Component ARP6 (1):
Seita.1G100900

Helicase component RVB (3):
Seita.2G368300, Seita.2G232700, Seita.5G374000

Methylation reader component MBD9 (1):
Seita.1G054100

Shared module (4):
Seita.3G163600, Seita.4G026600, Seita.9G571700, Seita.9G536000

MapMan bin: Chromatin organisation > nucleosome remodeling > SWR1 chromatin remodeling complex
Identifier: 12.4.4
Parent bin: Chromatin organisation > nucleosome remodeling
Child terms with annotated genes: Chromatin organisation > nucleosome remodeling > SWR1 chromatin remodeling complex > ATPase component PIE1 (1); Chromatin organisation > nucleosome remodeling > SWR1 chromatin remodeling complex > component SWC2 (1); Chromatin organisation > nucleosome remodeling > SWR1 chromatin remodeling complex > component SWC6 (1); Chromatin organisation > nucleosome remodeling > SWR1 chromatin remodeling complex > component ARP6 (1); Chromatin organisation > nucleosome remodeling > SWR1 chromatin remodeling complex > helicase component RVB (3); Chromatin organisation > nucleosome remodeling > SWR1 chromatin remodeling complex > methylation reader component MBD9 (1); Chromatin organisation > nucleosome remodeling > SWR1 chromatin remodeling complex > SWR1/NuA4-complexes shared module (4)
